MapMan bin: Clade-specific metabolism > Brassicaceae > glucosinolate degradation > nitrilase
Species: Oryza sativa ssp. japonica
Database: MapMan bin assignment (PLAZA 5.0)
Identifier: 30.1.2.5
Parent bin: Clade-specific metabolism > Brassicaceae > glucosinolate degradation

Genes assigned to this bin (2):
- LOC4330076 (bifunctional nitrilase/nitrile hydratase NIT4-like)
- LOC4330077 (bifunctional nitrilase/nitrile hydratase NIT4-like)
